Cell cycle organisation > mitosis and meiosis > metaphase to anaphase transition > Anaphase-Promoting Complex/Cyclosome (APC/C)-dependent ubiquitination > APC/C E3 ubiquitin protein ligase complex > catalytic core subcomplex > component APC11
Selaginella moellendorffii, MapMan bin assignment (PLAZA 5.0)

Identifier: 13.3.3.1.1.3.3
Parent bin: Cell cycle organisation > mitosis and meiosis > metaphase to anaphase transition > Anaphase-Promoting Complex/Cyclosome (APC/C)-dependent ubiquitination > APC/C E3 ubiquitin protein ligase complex > catalytic core subcomplex

Genes assigned to this bin (1):
- SMO356G0205
